Cytoskeleton organisation > plastid movement > motility factor (CHUP)
Aquilegia oxysepala, MapMan bin assignment (PLAZA 5.0)

Identifier: 20.5.1
Parent bin: Cytoskeleton organisation > plastid movement

Genes assigned to this bin (1):
- Aqoxy3G03895
